Organism: Synechocystis sp. PCC 6803 substr. Kazusa. Proteins placed by automatic annotation (unreviewed entries).

Sub-pathway: adenosylcobalamin from cob(II)yrinate a,c-diamide
Step 5 of 7: adenosylcobinamide-phosphate guanylyltransferase (EC 2.7.7.62); adenosylcobinamide kinase (EC 2.7.1.156). Genes: cobU (Q55685)
  adenosylcob(III)inamide phosphate + GTP + H(+) = adenosylcob(III)inamide-GDP + diphosphate [RHEA:22712]
  adenosylcob(III)inamide + ATP = adenosylcob(III)inamide phosphate + ADP + H(+) [RHEA:15769]
  adenosylcob(III)inamide + GTP = adenosylcob(III)inamide phosphate + GDP + H(+) [RHEA:15765]

Not placed at a step:
Member: threonine-phosphate decarboxylase (EC 4.1.1.81). Genes: hisC (P73417)
  O-phospho-L-threonine + H(+) = (R)-1-aminopropan-2-yl phosphate + CO2 [RHEA:11492]
Member: tRNA (guanine(46)-N(7))-methyltransferase (EC 2.1.1.33). Genes: cbiT (P73547), cbiE (Q55879)
  guanosine(46) in tRNA + S-adenosyl-L-methionine = N(7)-methylguanosine(46) in tRNA + S-adenosyl-L-homocysteine [RHEA:42708]
Other members. Genes: cbiF (P72694), cbiH (P72862), cbiL (P73644), slr1467 (P74152), merR (Q55938)

Pathway: adenosylcobalamin biosynthesis (cofactor biosynthesis) in Synechocystis sp. PCC 6803 substr. Kazusa.
